Carbohydrate-active enzymes of one genome, by CAZy family (locus or protein name [GenBank protein]).
Glycoside Hydrolases (GH) in 4 proteins; GlycosylTransferases (GT) in 8 proteins; Carbohydrate Esterases (CE) in 1 proteins; Carbohydrate-Binding Modules (CBM) in 4 proteins

GH77
  ESW3_0881 (MalQ) [CCE12363.1]
GH171
  ESW3_6151 [CCE12888.1]
GT5
  ESW3_8111 (GlgA) [CCE13084.1]
GT19
  ESW3_4171 (LpxB) [CCE12690.1]
GT28
  ESW3_7731 (MurG) [CCE13046.1]
GT30
  ESW3_2091 (GseA) [CCE12482.1]
GT35
  ESW3_2501 (GlgP) [CCE12523.1]
GT44
  ESW3_1651 [CCE12440.1]
GT119
  ESW3_7721 (FtsW) [CCE13045.1]
  ESW3_7381 [CCE13011.1]
CE11
  ESW3_5431 (LpxC) [CCE12816.1]
CBM48+GH13
  ESW3_0431 [CCE12318.1]
  ESW3_8821 (GlgB) [CCE13155.1]
CBM50
  ESW3_6111 [CCE12884.1]
CBM50+CBM50
  ESW3_7711 [CCE13044.1]

Name of this entry: Chlamydia trachomatis E/SW3.